DUMP biosynthesis in Paramesorhizobium deserti

Class: Pyrimidine metabolism. Proteins placed by automatic annotation (unreviewed entries).

Sub-pathway: dUMP from dCTP (dUTP route)
Step 2 of 2: dUTP diphosphatase (EC 3.6.1.23). Genes: dut (ATN84_14925, A0A135HSL9)
  dUTP + H2O = dUMP + diphosphate + H(+) [RHEA:10248]
